Quorum sensing - Georgenia yuyongxinii
KEGG pathway gyu02024
Organism: Georgenia yuyongxinii (Prokaryotes > Bacteria > Actinomycetota > Georgenia)
Derived from the reference map by orthology, which does not show that the pathway is active here.
Class: Cellular Processes > Cellular community - prokaryotes

Quorum sensing (QS) is a regulatory system that allows bacteria to share information about cell density and adjust gene expression accordingly. All QS bacteria produce and release chemical signal molecules called autoinducers (AIs) that increase in concentration as a function of cell density. The most commonly studied AIs belong to one of the following three categories: acylated homoserine lactones, also referred to as AI-1, used by Gram-negative bacteria; peptide signals, used by Gram-positive bacteria; and AI-2, used by both Gram-negative and Gram-positive bacteria. QS can be divided into at least 4 steps: production of AIs by the bacterial cell; release of AIs, either actively or passively, into the surrounding environment; recognition of AIs by specific receptors; and leading to changes in gene regulation once they exceed a threshold concentration. The processes controlled by QS include virulence, competence, conjugation, antibiotic production, motility, sporulation, and biofilm formation.

Genes
FE374_07455: anthranilate synthase component I [K01657; EC 4.1.3.27]
FE374_00590: glycosyltransferase family 1 protein [K18101; EC 2.4.1.-]
FE374_14110: glycosyltransferase family 2 protein [K12990; EC 2.4.1.-]
FE374_08430: 3-deoxy-7-phosphoheptulonate synthase class II [K01626; EC 2.5.1.54]
FE374_18625: response regulator [K07667]
FE374_12430: glutamate decarboxylase [K01580; EC 4.1.1.15]
FE374_14635: ABC transporter substrate-binding protein [K02055]
FE374_14625: ABC transporter permease [K02053]
FE374_14630: ABC transporter permease [K02054]
FE374_14620: ABC transporter ATP-binding protein [K02052]
FE374_07525: amino acid ABC transporter substrate-binding protein [K01999]
FE374_11285: ABC transporter substrate-binding protein [K01999]
FE374_13525: ABC transporter substrate-binding protein [K01999]
FE374_17325: amino acid ABC transporter substrate-binding protein [K01999]
FE374_07545: branched-chain amino acid ABC transporter permease [K01997]
FE374_11270: branched-chain amino acid ABC transporter permease [K01997]
FE374_13520: branched-chain amino acid ABC transporter permease [K01997]
FE374_17340: branched-chain amino acid ABC transporter permease [K01997]
FE374_07540: branched-chain amino acid ABC transporter permease [K01998]
FE374_11265: branched-chain amino acid ABC transporter permease [K01998]
FE374_13515: branched-chain amino acid ABC transporter permease [K01998]
FE374_17345: branched-chain amino acid ABC transporter permease [K01998]
FE374_07535: ABC transporter ATP-binding protein [K01995]
FE374_11280: ATP-binding cassette domain-containing protein [K01995]
FE374_13535: ABC transporter ATP-binding protein [K01995]
FE374_17330: ABC transporter ATP-binding protein [K01995]
FE374_07530: ABC transporter ATP-binding protein [K01996]
FE374_11275: ABC transporter ATP-binding protein [K01996]
FE374_13530: ABC transporter ATP-binding protein [K01996]
FE374_17335: ABC transporter ATP-binding protein [K01996]
FE374_05850: long-chain fatty acid--CoA ligase [K01897; EC 6.2.1.3]
FE374_06490: AMP-binding protein [K01897; EC 6.2.1.3]
FE374_08405: AMP-binding protein [K01897; EC 6.2.1.3]
FE374_02000: Crp/Fnr family transcriptional regulator [K10914]
FE374_04565: ABC transporter substrate-binding protein [K15580]
FE374_04570: ABC transporter permease [K15581]
FE374_04575: ABC transporter permease [K15582]
FE374_00825: ABC transporter ATP-binding protein [K15583]
FE374_04580: ABC transporter ATP-binding protein [K10823, K15583]
FE374_15470: ABC transporter ATP-binding protein [K10823, K15583]
FE374_00830: dipeptide ABC transporter ATP-binding protein [K10823]
FE374_00845: hypothetical protein [K02035]
FE374_12085: TIGR04028 family ABC transporter substrate-binding protein [K02035]
FE374_15485: ABC transporter substrate-binding protein [K02035]
FE374_00815: ABC transporter permease [K02033]
FE374_12080: ABC transporter permease [K02033]
FE374_15480: ABC transporter permease [K02033]
FE374_00820: ABC transporter permease [K02034]
FE374_12075: ABC transporter permease [K02034]
FE374_15475: ABC transporter permease [K02034]
FE374_12070: ABC transporter ATP-binding protein [K02031, K02032]
yidC (FE374_18980): membrane protein insertase YidC [K03217]
secE (FE374_15995): preprotein translocase subunit SecE [K03073]
secG (FE374_07730): preprotein translocase subunit SecG [K03075]
secY (FE374_15745): preprotein translocase subunit SecY [K03076]
yajC (FE374_08865): preprotein translocase subunit YajC [K03210]
secA (FE374_13730): preprotein translocase subunit SecA [K03070; EC 7.4.2.8]
ftsY (FE374_06025): signal recognition particle-docking protein FtsY [K03110]
FE374_06045: signal recognition particle protein [K03106; EC 3.6.5.4]

Compounds on the reference map, across all species
Oxygen; Orthophosphate; Sulfate; Succinate semialdehyde; 4-Aminobutanoate; L-Noradrenaline; L-Adrenaline; L-Fucose; N-Butyryl-L-homoserine lactone; N-(3-Oxooctanoyl)homoserine lactone; N-Heptanoylhomoserine lactone; N-(3-Hydroxy-7-cis-tetradecenoyl)homoserine lactone; 2-Heptyl-3-hydroxy-quinolone; AI-2; 3',5'-Cyclic diGMP; CAI-1; N-Acyl-L-homoserine lactone; cis-11-Methyl-2-dodecenoic acid; 2-Heptyl-4(1H)-quinolone; N-(4-Coumaroyl)-L-homoserine lactone; (4S)-4-Hydroxy-5-phosphooxypentane-2,3-dione; N-(3-Hydroxybutanoyl)-L-homoserine lactone; N-Hexanoyl-L-homoserine lactone; N-(3-Oxohexanoyl)-L-homoserine lactone; N-Octanoyl-L-homoserine lactone; N-3-Hydroxyoctanoyl-L-homoserine lactone; N-3-Oxo-dodecanoyl-L-homoserine lactone; cis-2-Dodecenoic acid; AIP-1; CSP; CSP; Blp; SHP2; SHP3; cCF10; iCF10; cAD1; iAD1; ComX pheromone; PhrA pentapeptide; PhrC pentapeptide; PhrE pentapeptide; PhrF pentapeptide; PhrG pentapeptide; PhrH pentapeptide; PhrK pentapeptide; NprX peptide; PapR peptide; AIP-2; AIP-3; AIP-4; AgrD peptide; AgrD1 peptide; GBAP; R-THMF

Related pathways
Phenazine biosynthesis; Flagellar assembly
